L-isoleucine biosynthesis in Enterococcus gallinarum

Class: Amino-acid biosynthesis. Proteins placed by automatic annotation (unreviewed entries).

Sub-pathway: 2-oxobutanoate from L-threonine
Step 1 of 1: threonine ammonia-lyase (EC 4.3.1.19). Genes: ilvA (NCTC12360_01364, A0A376H197)
  L-threonine = 2-oxobutanoate + NH4(+) [RHEA:22108]

Sub-pathway: L-isoleucine from 2-oxobutanoate
Step 1 of 4: acetolactate synthase (EC 2.2.1.6). Genes: ilvB (NCTC12360_01367, A0A376GWK5), ilvH (NCTC12360_01366, A0A376GY05)
  2 pyruvate + H(+) = (2S)-2-acetolactate + CO2 [RHEA:25249]
Step 2 of 4: ketol-acid reductoisomerase (NADP(+)) (EC 1.1.1.86); ketol-acid reductoisomerase [NAD(P)(+)] (EC 1.1.1.383). Genes: ilvC (NCTC12360_01365, A0A376H288)
  (2R)-2,3-dihydroxy-3-methylbutanoate + NADP(+) = (2S)-2-acetolactate + NADPH + H(+) [RHEA:22068]
  (2R,3R)-2,3-dihydroxy-3-methylpentanoate + NADP(+) = (S)-2-ethyl-2-hydroxy-3-oxobutanoate + NADPH + H(+) [RHEA:13493]
Step 3 of 4: dihydroxy-acid dehydratase (EC 4.2.1.9). Genes: ilvD (NCTC12360_01368, A0A376H3G4)
  (2R)-2,3-dihydroxy-3-methylbutanoate = 3-methyl-2-oxobutanoate + H2O [RHEA:24809]
  (2R,3R)-2,3-dihydroxy-3-methylpentanoate = (S)-3-methyl-2-oxopentanoate + H2O [RHEA:27694]
Step 4 of 4: branched-chain-amino-acid transaminase (EC 2.6.1.42). Genes: ilvE (NCTC12360_01140, A0A376GXD9)
  L-isoleucine + 2-oxoglutarate = (S)-3-methyl-2-oxopentanoate + L-glutamate [RHEA:24801]
  L-leucine + 2-oxoglutarate = 4-methyl-2-oxopentanoate + L-glutamate [RHEA:18321]
  L-valine + 2-oxoglutarate = 3-methyl-2-oxobutanoate + L-glutamate [RHEA:24813]
